Amino acid metabolism > biosynthesis > aspartate family > aspartate-derived amino acids > lysine > diaminopimelate epimerase
Ananas comosus, MapMan bin assignment (PLAZA 5.0)

Identifier: 4.1.2.2.3.4
Parent bin: Amino acid metabolism > biosynthesis > aspartate family > aspartate-derived amino acids > lysine

Genes assigned to this bin (1):
- Aco000534
